L-serine biosynthesis in Streptomyces angustmyceticus

Class: Amino-acid biosynthesis. Proteins placed by automatic annotation (unreviewed entries).

Sub-pathway: L-serine from 3-phospho-D-glycerate
Step 1 of 3: phosphoglycerate dehydrogenase (EC 1.1.1.95); 2-oxoglutarate reductase (EC 1.1.1.399). Genes: San01_45650 (A0A5J4LNI1)
  (2R)-3-phosphoglycerate + NAD(+) = 3-phosphooxypyruvate + NADH + H(+) [RHEA:12641]
  (R)-2-hydroxyglutarate + NAD(+) = 2-oxoglutarate + NADH + H(+) [RHEA:49612]
Step 2 of 3: phosphoserine transaminase (EC 2.6.1.52). Genes: serC (San01_38940, A0A5J4LAQ2)
  O-phospho-L-serine + 2-oxoglutarate = 3-phosphooxypyruvate + L-glutamate [RHEA:14329]
  4-(phosphooxy)-L-threonine + 2-oxoglutarate = (R)-3-hydroxy-2-oxo-4-phosphooxybutanoate + L-glutamate [RHEA:16573]
Step 3 of 3: phosphoserine phosphatase (EC 3.1.3.3). Genes: San01_69380 (A0A5J4LS15)
  O-phospho-L-serine + H2O = L-serine + phosphate [RHEA:21208]
  O-phospho-D-serine + H2O = D-serine + phosphate [RHEA:24873]
